Organism: Prauserella isguenensis. Proteins placed by automatic annotation (unreviewed entries).

Member: aconitate hydratase (EC 4.2.1.3). Genes: FHS23_002079 (A0A839RZZ7)
  citrate = D-threo-isocitrate [RHEA:10336]
Member: 3-isopropylmalate dehydratase (EC 4.2.1.33). Genes: leuC (FHS23_003344, A0A839S5M5)
  (2R,3S)-3-isopropylmalate = (2S)-2-isopropylmalate [RHEA:32287]

Pathway: propanoate degradation (organic acid metabolism) in Prauserella isguenensis.
